Organism: Raineya orbicola. Proteins placed by automatic annotation (unreviewed entries).

Sub-pathway: 1,4-dihydroxy-2-naphthoate from chorismate
Step 2 of 7: 2-succinyl-5-enolpyruvyl-6-hydroxy-3-cyclohexene-1-carboxylic-acid synthase (EC 2.2.1.9). Genes: menD (Rain11_2329, A0A2N3I8C4)
  isochorismate + 2-oxoglutarate + H(+) = 5-enolpyruvoyl-6-hydroxy-2-succinyl-cyclohex-3-ene-1-carboxylate + CO2 [RHEA:25593]
Step 6 of 7: 1,4-dihydroxy-2-naphthoyl-CoA synthase (EC 4.1.3.36). Genes: menB (Rain11_2011, A0A2N3IB07)
  2-succinylbenzoyl-CoA + H(+) = 1,4-dihydroxy-2-naphthoyl-CoA + H2O [RHEA:26562]

Pathway: 1,4-dihydroxy-2-naphthoate biosynthesis (quinol/quinone metabolism) in Raineya orbicola.
